Ciclev10013455m.g targets
Citrus clementina, PlantRegMap

Method: promoter scan with the factor's binding motif, no further support

Genes with the motif in their promoter (98):
Ciclev10000307m.g, Ciclev10000488m.g, Ciclev10000550m.g, Ciclev10000733m.g, Ciclev10000757m.g, Ciclev10001378m.g, Ciclev10001457m.g, Ciclev10001467m.g, Ciclev10001675m.g, Ciclev10001942m.g, Ciclev10002723m.g, Ciclev10003400m.g, Ciclev10003491m.g, Ciclev10003708m.g, Ciclev10003777m.g, Ciclev10003862m.g, Ciclev10004240m.g, Ciclev10004285m.g, Ciclev10004869m.g, Ciclev10004980m.g, Ciclev10005652m.g, Ciclev10006458m.g, Ciclev10006912m.g, Ciclev10006974m.g, Ciclev10007020m.g,
Ciclev10007386m.g, Ciclev10007877m.g, Ciclev10008568m.g, Ciclev10009203m.g, Ciclev10009652m.g, Ciclev10010169m.g, Ciclev10010215m.g, Ciclev10010367m.g, Ciclev10011659m.g, Ciclev10011974m.g, Ciclev10012136m.g, Ciclev10012554m.g, Ciclev10012951m.g, Ciclev10013051m.g, Ciclev10013490m.g, Ciclev10013729m.g, Ciclev10013976m.g, Ciclev10014028m.g, Ciclev10015026m.g, Ciclev10015335m.g, Ciclev10015779m.g, Ciclev10016096m.g, Ciclev10016372m.g, Ciclev10016457m.g, Ciclev10017493m.g,
Ciclev10017644m.g, Ciclev10017720m.g, Ciclev10017893m.g, Ciclev10017989m.g, Ciclev10018124m.g, Ciclev10018387m.g, Ciclev10018613m.g, Ciclev10019010m.g, Ciclev10019512m.g, Ciclev10020719m.g, Ciclev10020781m.g, Ciclev10020962m.g, Ciclev10021497m.g, Ciclev10022105m.g, Ciclev10023174m.g, Ciclev10023615m.g, Ciclev10023662m.g, Ciclev10023803m.g, Ciclev10024172m.g, Ciclev10024235m.g, Ciclev10024432m.g, Ciclev10024492m.g, Ciclev10025107m.g, Ciclev10025164m.g, Ciclev10025185m.g,
Ciclev10025449m.g, Ciclev10026926m.g, Ciclev10026953m.g, Ciclev10027134m.g, Ciclev10027301m.g, Ciclev10027460m.g, Ciclev10027496m.g, Ciclev10027853m.g, Ciclev10027940m.g, Ciclev10028248m.g, Ciclev10028384m.g, Ciclev10029412m.g, Ciclev10029865m.g, Ciclev10029987m.g, Ciclev10030136m.g, Ciclev10030372m.g, Ciclev10031198m.g, Ciclev10031220m.g, Ciclev10031361m.g, Ciclev10031893m.g, Ciclev10033351m.g, Ciclev10033753m.g, Ciclev10033908m.g
